Pathway: Oxidative phosphorylation - Acinetobacter tandoii
KEGG pathway atn00190
Organism: Acinetobacter tandoii (Prokaryotes > Bacteria > other Gammaproteobacteria > Acinetobacter)
The steps and any description are KEGG's general ones. This genome's genes are matched to them by orthology.
Class: Metabolism > Energy metabolism

[Reactions]
  Succinate + Quinone => Fumarate + Hydroquinone. Quinone + Succinate <=> Hydroquinone + Fumarate (R02164, EC 1.3.5.1). Catalysed by succinate dehydrogenase flavoprotein subunit: FM020_11670; succinate dehydrogenase iron-sulfur subunit: FM020_11665; succinate dehydrogenase cytochrome b subunit: sdhC (FM020_11680); succinate dehydrogenase membrane anchor subunit: sdhD (FM020_11675).
  Ubiquinone + NADH + H+ => Ubiquinol + NAD+. Ubiquinone + NADH + H+ + 4 H+ <=> Ubiquinol + NAD+ + 4 H+ (R11945, EC 7.1.1.2). Catalysed by NADH-quinone oxidoreductase subunit A: FM020_12325; NADH-quinone oxidoreductase subunit B: FM020_12320; NADH-quinone oxidoreductase subunit E: nuoE (FM020_12310); NADH-quinone oxidoreductase subunit F: nuoF (FM020_12305); NADH-quinone oxidoreductase subunit G: nuoG (FM020_12300); NADH-quinone oxidoreductase subunit H: nuoH (FM020_12295); NADH-quinone oxidoreductase subunit I: nuoI (FM020_12290); NADH-quinone oxidoreductase subunit J: nuoJ (FM020_12285); NADH-quinone oxidoreductase subunit K: nuoK (FM020_12280); NADH-quinone oxidoreductase subunit L: nuoL (FM020_12275); NADH-quinone oxidoreductase subunit M: nuoM (FM020_12270); NADH-quinone oxidoreductase subunit N: nuoN (FM020_12265); NADH-quinone oxidoreductase subunit C/D: nuoC (FM020_12315).

[Other genes on the map]
  FM020_02720: NAD(P)/FAD-dependent oxidoreductase [K03885; EC 1.6.5.9]
  FM020_10415: NAD(P)/FAD-dependent oxidoreductase [K03885; EC 1.6.5.9]
  cyoE (FM020_06935): protoheme IX farnesyltransferase [K02257; EC 2.5.1.141]
  cyoD (FM020_06940): cytochrome o ubiquinol oxidase subunit IV [K02300]
  cyoC (FM020_06945): cytochrome o ubiquinol oxidase subunit III [K02299]
  cyoB (FM020_06950): cytochrome o ubiquinol oxidase subunit I [K02298; EC 7.1.1.3]
  cyoA (FM020_06955): ubiquinol oxidase subunit II [K02297; EC 7.1.1.3]
  FM020_05765: cytochrome ubiquinol oxidase subunit I [K00425; EC 7.1.1.7]
  FM020_08740: cytochrome bd-I ubiquinol oxidase subunit CydA [K00425; EC 7.1.1.7]
  cydB (FM020_05760): cytochrome d ubiquinol oxidase subunit II [K00426; EC 7.1.1.7]
  cydB (FM020_08745): cytochrome d ubiquinol oxidase subunit II [K00426; EC 7.1.1.7]
  cydX (FM020_08750): cytochrome bd-I oxidase subunit CydX [K00424; EC 7.1.1.7]
  atpA (FM020_15205): F0F1 ATP synthase subunit alpha [K02111; EC 7.1.2.2, 7.2.2.1]
  atpD (FM020_15195): F0F1 ATP synthase subunit beta [K02112; EC 7.1.2.2, 7.2.2.1]
  atpG (FM020_15200): F0F1 ATP synthase subunit gamma [K02115]
  FM020_15210: F0F1 ATP synthase subunit delta [K02113]
  FM020_15190: F0F1 ATP synthase subunit epsilon [K02114]
  atpB (FM020_15225): F0F1 ATP synthase subunit A [K02108]
  FM020_15215: F0F1 ATP synthase subunit B [K02109]
  atpE (FM020_15220): F0F1 ATP synthase subunit C [K02110]
  FM020_14985: inorganic diphosphatase [K01507; EC 3.6.1.1]
  ppk1 (FM020_04365): polyphosphate kinase 1 [K00937; EC 2.7.4.1]
  ppk1 (FM020_16320): polyphosphate kinase 1 [K00937; EC 2.7.4.1]

[Modules complete in this genome]
  Cytochrome bd ubiquinol oxidase (M00153)
  NADH:quinone oxidoreductase, prokaryotes (M00144)
  Succinate dehydrogenase, prokaryotes (M00149)
  Cytochrome o ubiquinol oxidase (M00417)
  F-type ATPase, prokaryotes and chloroplasts (M00157)
